Organism: Halobacillus faecis. Proteins placed by automatic annotation (unreviewed entries).

Sub-pathway: heme O from protoheme
Step 1 of 1: heme o synthase (EC 2.5.1.141). Genes: ctaB (HFA01_35320, A0A511WVU6)
  heme b + (2E,6E)-farnesyl diphosphate + H2O = Fe(II)-heme o + diphosphate [RHEA:28070]

Pathway: heme O biosynthesis (porphyrin-containing compound metabolism) in Halobacillus faecis.
